MapMan bin: Protein modification > glycosylation > O-linked glycosylation > hydroxyproline O-linked glycosylation
Species: Salvia bowleyana
Database: MapMan bin assignment (PLAZA 5.0)
Identifier: 18.1.2.1
Parent bin: Protein modification > glycosylation > O-linked glycosylation
Child terms with annotated genes: Protein modification > glycosylation > O-linked glycosylation > hydroxyproline O-linked glycosylation > hydroxyproline-O-arabinosyltransferase (HPAT) (3); Protein modification > glycosylation > O-linked glycosylation > hydroxyproline O-linked glycosylation > hydroxyproline-O-galactosyltransferase (HPGT) (3); Protein modification > glycosylation > O-linked glycosylation > hydroxyproline O-linked glycosylation > arabinosyltransferase (XEG113) (1); Protein modification > glycosylation > O-linked glycosylation > hydroxyproline O-linked glycosylation > arabinosyltransferase (RRA) (4); Protein modification > glycosylation > O-linked glycosylation > hydroxyproline O-linked glycosylation > hydroxyproline-O-galactosyltransferase (GALT) (5)

Protein modification > glycosylation > O-linked glycosylation > hydroxyproline O-linked glycosylation > hydroxyproline-O-arabinosyltransferase (HPAT) (3):
SalBow4G0752, SalBow5G5749, SalBow6G0229

Protein modification > glycosylation > O-linked glycosylation > hydroxyproline O-linked glycosylation > hydroxyproline-O-galactosyltransferase (HPGT) (3):
SalBow4G2433, SalBow4G2551, SalBow8G1568

Protein modification > glycosylation > O-linked glycosylation > hydroxyproline O-linked glycosylation > arabinosyltransferase (XEG113) (1):
SalBow4G0461

Protein modification > glycosylation > O-linked glycosylation > hydroxyproline O-linked glycosylation > arabinosyltransferase (RRA) (4):
- SalBow6G1111
- SalBow8G0066
- SalBow6G6828
- SalBow8G2900

Protein modification > glycosylation > O-linked glycosylation > hydroxyproline O-linked glycosylation > hydroxyproline-O-galactosyltransferase (GALT) (5):
- SalBow2G1947
- SalBow7G1872
- SalBow8G5228
- SalBow5G3404
- SalBow8G5109
